Seed development

Organism: Arachis duranensis
Source: Plant Reactome R-ADU-9623902; GO: seed development (GO:0048316)

Inferred computationally, by protein orthology, from the curated rice pathway; names of forms and residue numbers follow that pathway's proteins.

Parent pathway: Reproductive structure development
Sub-pathways:
- Regulatory network of nutrient accumulation
- Regulation of seed size

Members (sub-pathways included) (126): Aradu.06HW9, Aradu.1S2RL, Aradu.1ST4W, Aradu.277PJ, Aradu.296X5, Aradu.2Q786, Aradu.349TN, Aradu.37TWH, Aradu.4CR9A, Aradu.4RN5Y, Aradu.4WT7F, Aradu.51M0L, Aradu.5FE4Y, Aradu.5IY1Y, Aradu.5S87X, Aradu.5U8HG, Aradu.60XH7, Aradu.6W1XZ, Aradu.70NX8, Aradu.75PY6, Aradu.76WTQ, Aradu.7GJ2C, Aradu.87VJS, Aradu.8G93R, Aradu.94QSA, Aradu.9CH46, Aradu.9L9XR, Aradu.A1WU6, Aradu.A7DR3, Aradu.ANI3L, Aradu.AT3ZW, Aradu.B1CQK, Aradu.BD60N, Aradu.BE884, Aradu.BR38W, Aradu.C0FK0, Aradu.C6ILJ, Aradu.CEP8H, Aradu.CGD8Q, Aradu.CTE87, Aradu.D47XG, Aradu.DG3NU, Aradu.DXP84, Aradu.DYU2E, Aradu.EFD8B, Aradu.EJ89F, Aradu.F1K6X, Aradu.F2JWB, Aradu.F8ZRN, Aradu.FNR52, Aradu.FTT59, Aradu.G3ADH, Aradu.G7CKS, Aradu.GC0EH, Aradu.GS2C9, Aradu.H0SGA, Aradu.H6U2A, Aradu.H9EK2, Aradu.H9IXG, Aradu.HL1PG, Aradu.HM9E2, Aradu.HP9LA, Aradu.I6169, Aradu.I8GKQ, Aradu.I92X3, Aradu.IC95M, Aradu.IIT7E, Aradu.IWK7R, Aradu.IYZ9W, Aradu.JLY8Q, Aradu.JMP75, Aradu.K1HGS, Aradu.K1R5H, Aradu.K3JP3, Aradu.KJ61Z, Aradu.KKY47, Aradu.KM1Q8, Aradu.KT4MN, Aradu.LM21Q, Aradu.LN5YX, Aradu.LS14T, Aradu.M35ST, Aradu.M76UB, Aradu.M8B8F, Aradu.M8CZU, Aradu.MF3XQ, Aradu.MIX60, Aradu.MXV1S, Aradu.N2PLN, Aradu.N9F03, Aradu.NG02T, Aradu.NG8V7, Aradu.NY77B, Aradu.P2KV0, Aradu.P33NE, Aradu.PS85R, Aradu.PXH87, Aradu.PXZ8J, Aradu.PZ2UH, Aradu.Q5HYL, Aradu.QK85I, Aradu.QU0CV, Aradu.RAZ0G, Aradu.RS206, Aradu.SD5C0, Aradu.SK1HP, Aradu.SX71U, Aradu.T1478, Aradu.T65KX, Aradu.T7YJG, Aradu.TC25V, Aradu.TH8U7, Aradu.TMI5W, Aradu.U0FIP, Aradu.V39AV, Aradu.V6J08, Aradu.V6R3Z, Aradu.W4C7I, Aradu.W5KRK, Aradu.W7WN6, Aradu.WM0X2, Aradu.XVI4W, Aradu.YC3RY, Aradu.YCE11, Aradu.ZBI4Y, Aradu.ZF1LK